A KEGG organism pathway
Organism: Streptomyces platensis (Prokaryotes > Bacteria > Actinomycetota > Streptomyces)
Derived from the reference map by orthology, which does not show that the pathway is active here.
Only part of this genome's gene assignments is listed here.

[Reactions]
* Succinate + Quinone => Fumarate + Hydroquinone. Quinone + Succinate <=> Hydroquinone + Fumarate (R02164, EC 1.3.5.1). Catalysed by succinate dehydrogenase flavoprotein subunit: CP981_10125, CP981_24235, CP981_25355; succinate dehydrogenase iron-sulfur subunit: CP981_10130, CP981_24230, CP981_25350.
* Ubiquinone + NADH + H+ => Ubiquinol + NAD+. Ubiquinone + NADH + H+ + 4 H+ <=> Ubiquinol + NAD+ + 4 H+ (R11945, EC 7.1.1.2). Catalysed by NADH-quinone oxidoreductase subunit A: CP981_17660, CP981_17825; NADH-quinone oxidoreductase subunit B: CP981_17655, CP981_17820; NADH-quinone oxidoreductase subunit C: CP981_17650, CP981_17815; NADH-quinone oxidoreductase subunit D: CP981_17810, CP981_22085; NADH-quinone oxidoreductase subunit E: nuoE (CP981_17805); NADH-quinone oxidoreductase subunit F: nuoF (CP981_17800); NADH-quinone oxidoreductase subunit G: CP981_17795; NADH-quinone oxidoreductase subunit H: CP981_17645, nuoH (CP981_17790); NADH-quinone oxidoreductase subunit I: CP981_17640, nuoI (CP981_17785); NADH-quinone oxidoreductase subunit J: CP981_17635, CP981_17780; NADH-quinone oxidoreductase subunit K: nuoK (CP981_17630), nuoK (CP981_17775); NADH-quinone oxidoreductase subunit L: CP981_17625, CP981_17770; NADH-quinone oxidoreductase subunit M: CP981_17620, CP981_17765; NADH-quinone oxidoreductase subunit N: CP981_17615, nuoN (CP981_17760).

[Other genes on the map]
* CP981_00730: cytochrome ubiquinol oxidase subunit I [K00425; EC 7.1.1.7]
* CP981_19975: cytochrome ubiquinol oxidase subunit I [K00425; EC 7.1.1.7]
* CP981_00725: cytochrome d ubiquinol oxidase subunit II [K00426; EC 7.1.1.7]
* cydB (CP981_19980): cytochrome d ubiquinol oxidase subunit II [K00426; EC 7.1.1.7]
* CP981_22815: RNA degradosome polyphosphate kinase [K00937; EC 2.7.4.1]
* CP981_22000: inorganic diphosphatase [K01507; EC 3.6.1.1]
* atpB (CP981_26615): F-type H+-transporting ATPase subunit a [K02108]
* atpE (CP981_26620): F-type H+-transporting ATPase subunit c [K02110]
* CP981_26635: F0F1 ATP synthase subunit alpha [K02111; EC 7.1.2.2, 7.2.2.1]
* atpD (CP981_26645): F0F1 ATP synthase subunit beta [K02112; EC 7.1.2.2, 7.2.2.1]
* CP981_26650: F0F1 ATP synthase subunit epsilon [K02114]
* CP981_26640: F0F1 ATP synthase subunit gamma [K02115]
* CP981_09555: protoheme IX farnesyltransferase [K02257; EC 2.5.1.141]
* CP981_09540: heme A synthase [K02259; EC 1.17.99.9]
* ctaD (CP981_04410): cytochrome c oxidase subunit I [K02274; EC 7.1.1.9]
* ctaD (CP981_08680): cytochrome c oxidase subunit I [K02274; EC 7.1.1.9]
* ctaD (CP981_10670): cytochrome c oxidase subunit I [K02274; EC 7.1.1.9]
* ctaD (CP981_11805): cytochrome c oxidase subunit I [K02274; EC 7.1.1.9]
* coxB (CP981_10675): cytochrome c oxidase subunit II [K02275; EC 7.1.1.9]
* CP981_10650: heme-copper oxidase subunit III [K02276; EC 7.1.1.9]
* CP981_15730: NAD(P)/FAD-dependent oxidoreductase [K03885; EC 1.6.5.9]
* CP981_18240: NAD(P)/FAD-dependent oxidoreductase [K03885; EC 1.6.5.9]
* CP981_34125: NAD(P)/FAD-dependent oxidoreductase [K03885; EC 1.6.5.9]
* CP981_10645: cystathionine beta-lyase [K03889; EC 7.1.1.8]
* CP981_10640: Rieske (2Fe-2S) protein [K03890; EC 7.1.1.8]
* CP981_10635: ubiquinol-cytochrome c reductase cytochrome b subunit [K03891; EC 7.1.1.8]
* ppk2 (CP981_03265): polyphosphate kinase 2 [K22468; EC 2.7.4.34]
* CP981_10665: cytochrome c oxidase subunit 4 [K27109; EC 7.1.1.9]

Name of this pathway: Oxidative phosphorylation - Streptomyces platensis
KEGG pathway spla00190
Class: Metabolism > Energy metabolism

[Modules complete in this genome]
* NADH:quinone oxidoreductase, prokaryotes (M00144)
* Succinate dehydrogenase, prokaryotes (M00149)
* Cytochrome bc1 complex respiratory unit (M00151)
* Cytochrome c oxidase, prokaryotes (M00155)
* F-type ATPase, prokaryotes and chloroplasts (M00157)
